Clusters of the STRING functional association network
Organism: Nelumbo nucifera

Mixed, incl. Saponin metabolic process, and Toxin biosynthetic process: LOC104591531, LOC104595105, LOC104595746, LOC104593846, LOC104600015, LOC104609490
Response to arsenic-containing substance, and Oxidoreductase activity, acting on paired donors, with incorporation or reduction of molecular oxygen, NAD(P)H as one donor, and incorporation of one atom of oxygen: LOC104597498, LOC104597499, LOC104609185, LOC104612965, LOC104603469
Mixed, incl. Isoquinoline alkaloid biosynthesis, and Cytochrome P450, E-class, group IV: LOC104585957, LOC104586605, LOC104590309, LOC104592904, LOC104604446, LOC104607702
[2Fe-2S]-binding, and Sesquiterpenoid catabolic process: LOC104590647, LOC104597161, LOC104601056, LOC104604189, LOC104606421, LOC104604187
Cutin, suberine and wax biosynthesis: LOC104586388, LOC104586630, LOC104591104, LOC104591307, LOC104589612, LOC104591977, LOC104589018, LOC104593033, LOC104596033, LOC104598197, LOC104600715, LOC104602791, LOC104606653, LOC104607392, LOC104609296, LOC104606580, LOC104610882, LOC104607440, LOC104612469, LOC104602090, LOC104610622
Cutin, suberine and wax biosynthesis: LOC104586388, LOC104586630, LOC104591307, LOC104591977, LOC104593033, LOC104596033, LOC104598197, LOC104600715, LOC104602791, LOC104606653, LOC104610882, LOC104607440, LOC104612469, LOC104602090, LOC104610622
Cutin, suberine and wax biosynthesis: LOC104586630, LOC104591307, LOC104596033, LOC104598197, LOC104600715, LOC104602791, LOC104610882, LOC104607440, LOC104612469, LOC104610622
Mixed, incl. Aromatase activity, and Fatty acid omega-oxidation: LOC104591307, LOC104598197, LOC104600715, LOC104610882, LOC104610622
Positive regulation of organ growth, and Pepsin-like domain, plant: LOC104597909, LOC104597149, LOC104601061, LOC104599568, LOC104605508, LOC104605584
Stilbenoid, diarylheptanoid and gingerol biosynthesis, and Phenylpropanoid biosynthesis: LOC104585748, LOC104587191, LOC104588431, LOC104588272, LOC104585771, LOC104590534, LOC104590656, LOC104591893, LOC104588441, LOC104592609, LOC104589393, LOC104593598, LOC104593756, LOC104592940, LOC104593275, LOC104590687, LOC104593597, LOC104595050, LOC104595887, LOC104595302, LOC104593596, LOC104594470, LOC104594659, LOC104595225, LOC104595226, LOC104599134, LOC104600350, LOC104600409, LOC104601739, LOC104602091, LOC104599133, LOC104598938, LOC104602224, LOC104600622, LOC104604518, LOC104601277, LOC104604834, LOC104601399, LOC104601639, LOC104602105, LOC104602226, LOC104603180, LOC104606654, LOC104603320, LOC104603237, LOC104603248, LOC104603648, LOC104609153, LOC104611136, LOC104611494, LOC104612098, LOC104609155, LOC104610717, LOC104610952, LOC104611137, LOC104612676, LOC104593712, CHSC
Stilbenoid, diarylheptanoid and gingerol biosynthesis, and 4-coumarate-CoA ligase activity: LOC104585748, LOC104587191, LOC104588431, LOC104588272, LOC104591893, LOC104588441, LOC104589393, LOC104593598, LOC104593756, LOC104592940, LOC104593275, LOC104590687, LOC104593597, LOC104595050, LOC104595887, LOC104595302, LOC104593596, LOC104594470, LOC104600350, LOC104600409, LOC104601739, LOC104599133, LOC104598938, LOC104602224, LOC104600622, LOC104601277, LOC104601639, LOC104602105, LOC104602226, LOC104603180, LOC104603237, LOC104603248, LOC104609153, LOC104611136, LOC104611494, LOC104609155, LOC104610952, LOC104611137, LOC104612676, LOC104593712, CHSC
Stilbenoid, diarylheptanoid and gingerol biosynthesis, and Chalcone/stilbene synthase, active site: LOC104587191, LOC104588431, LOC104588272, LOC104591893, LOC104588441, LOC104593598, LOC104593275, LOC104590687, LOC104593597, LOC104595887, LOC104595302, LOC104593596, LOC104600350, LOC104601739, LOC104599133, LOC104602224, LOC104603237, LOC104603248, LOC104609153, LOC104611136, LOC104611494, LOC104609155, LOC104610952, LOC104593712, CHSC
Stilbenoid, diarylheptanoid and gingerol biosynthesis: LOC104587191, LOC104588431, LOC104588272, LOC104588441, LOC104593598, LOC104593597, LOC104595887, LOC104595302, LOC104593596, LOC104600350, LOC104601739, LOC104602224, LOC104603248, LOC104609153, LOC104609155, LOC104610952, LOC104593712
Stilbenoid, diarylheptanoid and gingerol biosynthesis: LOC104588431, LOC104588272, LOC104588441, LOC104593597, LOC104595887, LOC104595302, LOC104593596, LOC104603248, LOC104609153, LOC104610952
Positive regulation of flavonoid biosynthetic process, and Response to zinc ion: LOC104588431, LOC104588272, LOC104588441, LOC104595302, LOC104603248
rRNA-binding: LOC104599426, rps11, rps4, rps7, rps8
Mixed, incl. Chalcone/stilbene synthase, active site, and caffeoyl-CoA O-methyltransferase activity: LOC104587191, LOC104600350, LOC104601739, LOC104602224, LOC104609155
Mixed, incl. Phenylpropanoid metabolism, and Trans-cinnamate 4-monooxygenase activity: LOC104585748, LOC104589393, LOC104593756, LOC104592940, LOC104595050, LOC104594470, LOC104600409, LOC104600622, LOC104601277, LOC104601639, LOC104602226, LOC104603180, LOC104612676
Mixed, incl. Trans-cinnamate 4-monooxygenase activity, and Phenylpropanoid metabolism: LOC104593756, LOC104594470, LOC104600409, LOC104600622, LOC104601277, LOC104602226, LOC104612676
Mixed, incl. O-methyltransferase domain, and cinnamoyl-CoA reductase activity: LOC104585771, LOC104590534, LOC104590656, LOC104592609, LOC104595225, LOC104595226, LOC104599134, LOC104602091, LOC104604518, LOC104604834, LOC104601399, LOC104606654, LOC104603320, LOC104603648, LOC104612098, LOC104610717
Mixed, incl. cinnamoyl-CoA reductase activity, and Sinapyl alcohol dehydrogenase activity: LOC104585771, LOC104590534, LOC104592609, LOC104595225, LOC104595226, LOC104604518, LOC104601399, LOC104603320, LOC104603648, LOC104610717
cinnamoyl-CoA reductase activity, and Aldehyde dehydrogenase, cysteine active site: LOC104585771, LOC104595226, LOC104604518, LOC104603320, LOC104610717
Flavonoid biosynthesis: ANS1, LOC104588723, LOC104587834, LOC104585744, LOC104589332, LOC104590621, LOC104590495, LOC104593770, LOC104589331, LOC104590491, LOC104594676, LOC104594492, LOC104596714, LOC104596228, LOC104593362, LOC104598992, LOC104601230, LOC104597960, LOC104599237, LOC104603221, LOC104601829, LOC104603047, LOC104605233, LOC104605566, LOC104604944, LOC104605389, LOC104611375, LOC104608517, LOC104609672, LOC104613453, LOC104613452, LOC104609673
Flavonoid biosynthesis: ANS1, LOC104588723, LOC104587834, LOC104589332, LOC104590621, LOC104590495, LOC104593770, LOC104589331, LOC104590491, LOC104594676, LOC104596714, LOC104596228, LOC104598992, LOC104601230, LOC104597960, LOC104599237, LOC104601829, LOC104603047, LOC104605233, LOC104605566, LOC104608517, LOC104609672, LOC104609673
Flavonoid biosynthesis: ANS1, LOC104588723, LOC104587834, LOC104589332, LOC104590621, LOC104590495, LOC104590491, LOC104594676, LOC104596714, LOC104596228, LOC104598992, LOC104597960, LOC104599237, LOC104605233, LOC104605566, LOC104608517, LOC104609672, LOC104609673
Mixed, incl. Flavone and flavonol biosynthesis, and Leucocyanidin oxygenase activity: ANS1, LOC104588723, LOC104589332, LOC104590621, LOC104590495, LOC104590491, LOC104596228, LOC104598992, LOC104597960, LOC104605566, LOC104608517, LOC104609673
Mixed, incl. Leucocyanidin oxygenase activity, and Flavonol synthase activity: ANS1, LOC104589332, LOC104590495, LOC104605566, LOC104609673
Flavone and flavonol biosynthesis, and Leucocyanidin oxygenase activity: LOC104588723, LOC104590621, LOC104590491, LOC104596228, LOC104598992
Anthocyanin biosynthesis, and Anthocyanidin reductase activity: LOC104585744, LOC104593362, LOC104603221, LOC104604944, LOC104613452
Peroxidase, active site, and Sinapyl alcohol dehydrogenase activity: LOC104585679, LOC104585680, LOC104585678, LOC104586226, LOC104591960, LOC104591740, LOC104593117, LOC104592873, LOC104595750, LOC104597208, LOC104597209, LOC104597565, LOC104596816, LOC104599953, LOC104600131, LOC104597566, LOC104599952, LOC104599982, LOC104602473, LOC104602474, LOC104602003, LOC104603565, LOC104599981, LOC104600479, LOC104604899, LOC104604900, LOC104602662, LOC104605488, LOC104607310, LOC104607954, LOC104608049, LOC104606414, LOC104606998
Secretory peroxidase: LOC104585679, LOC104585680, LOC104585678, LOC104586226, LOC104591740, LOC104593117, LOC104592873, LOC104595750, LOC104597208, LOC104597209, LOC104597565, LOC104596816, LOC104599953, LOC104600131, LOC104597566, LOC104599952, LOC104602473, LOC104602474, LOC104602003, LOC104600479, LOC104604899, LOC104604900, LOC104602662, LOC104605488, LOC104607310, LOC104607954, LOC104608049, LOC104606414
Secretory peroxidase: LOC104585679, LOC104585680, LOC104585678, LOC104586226, LOC104591740, LOC104593117, LOC104592873, LOC104595750, LOC104597565, LOC104596816, LOC104599953, LOC104600131, LOC104597566, LOC104602003, LOC104600479, LOC104604899, LOC104604900, LOC104602662, LOC104605488, LOC104607310, LOC104607954, LOC104608049, LOC104606414
Secretory peroxidase, and Sinapyl alcohol dehydrogenase activity: LOC104585679, LOC104585678, LOC104586226, LOC104591740, LOC104592873, LOC104595750, LOC104597565, LOC104596816, LOC104600131, LOC104597566, LOC104600479, LOC104604899, LOC104604900, LOC104602662, LOC104607310, LOC104607954, LOC104608049, LOC104606414
Mixed, incl. Organellar small ribosomal subunit, and Ribosomal protein S16: LOC104588281, LOC104587393, LOC104594322, LOC104594356, LOC104599079, LOC104603378, LOC104605239, LOC104607387, LOC104608637, LOC104605238, LOC104607239, LOC104611591, LOC104612663, LOC104610663, LOC104611732, LOC104594372, LOC104604135, LOC104611118, rps19, rpl36, rpoA, rps12, rps14, rps15, rps16, rps18, rps2
Sinapyl alcohol dehydrogenase activity, and Secretory peroxidase: LOC104585679, LOC104585678, LOC104586226, LOC104591740, LOC104592873, LOC104596816, LOC104600131, LOC104597566, LOC104600479, LOC104604899, LOC104604900, LOC104607310, LOC104606414
Mixed, incl. Sinapyl alcohol dehydrogenase activity, and O-methyltransferase domain: LOC104585679, LOC104586226, LOC104592873, LOC104596816, LOC104600131, LOC104597566, LOC104604900, LOC104607310
Organellar small ribosomal subunit, and Ribosomal protein S16: LOC104588281, LOC104607239, LOC104611591, LOC104612663, LOC104610663, LOC104611732, LOC104594372, LOC104611118, rps19, rpl36, rpoA, rps12, rps14, rps15, rps16, rps18, rps2
Mixed, incl. Protein WVD2-like 7, and Brassinosteroid homeostasis: LOC104591605, LOC104594809, LOC104604781, LOC104604531, CP
Organellar small ribosomal subunit, and Ribosomal protein S14: LOC104588281, LOC104607239, LOC104611591, LOC104612663, LOC104610663, LOC104594372, LOC104611118, rps12, rps14, rps2
Wax biosynthetic process, and Alkane 1-monooxygenase activity: LOC104591160, LOC104596379, LOC104602030, LOC104602672, LOC104597127
